Organism: Dyadobacter sediminis. Proteins placed by automatic annotation (unreviewed entries).

Sub-pathway: glycine from L-serine
Step 1 of 1: glycine hydroxymethyltransferase (EC 2.1.2.1). Genes: glyA (FEM55_24115, A0A5R9K682)
  (6R)-5,10-methylene-5,6,7,8-tetrahydrofolate + glycine + H2O = (6S)-5,6,7,8-tetrahydrofolate + L-serine [RHEA:15481]

Pathway: glycine biosynthesis (amino-acid biosynthesis) in Dyadobacter sediminis.
